Organism: Phocaeicola coprocola. Proteins placed by automatic annotation (unreviewed entries).

Sub-pathway: L-serine from 3-phospho-D-glycerate
Step 2 of 3: phosphoserine transaminase (EC 2.6.1.52). Genes: serC (DWY20_09245, A0A412GKA6)
  O-phospho-L-serine + 2-oxoglutarate = 3-phosphooxypyruvate + L-glutamate [RHEA:14329]
  4-(phosphooxy)-L-threonine + 2-oxoglutarate = (R)-3-hydroxy-2-oxo-4-phosphooxybutanoate + L-glutamate [RHEA:16573]
Step 3 of 3: phosphoserine phosphatase (EC 3.1.3.3). Genes: serB (DWY20_12325, A0A412GD61)
  O-phospho-D-serine + H2O = D-serine + phosphate [RHEA:24873]
  O-phospho-L-serine + H2O = L-serine + phosphate [RHEA:21208]

Pathway: L-serine biosynthesis (amino-acid biosynthesis) in Phocaeicola coprocola.
